EMBL GEMs Photobacterium swingsii CAIM 1393: Glycine, serine, alanine, and threonine metabolism
Organism: Photobacterium swingsii CAIM 1393
3 reactions and 3 genes.
The model file names no subsystems; reactions are grouped by the subsystem or pathway that their identifiers have in BiGG, VMH, KEGG or MetaCyc, so a group may be only a fragment of its pathway.

1. Glycine C acetyltransferase  irreversible (GLYATi), EC 2.3.1.37
   L-2-Amino-3-oxobutanoate + Coenzyme A -> Acetyl-CoA + Glycine  (cytosol)
   Genes: kbl

2. L-allo-Threonine Aldolase (THRA2i), EC 4.1.2.5
   L-Allo-threonine -> Acetaldehyde + Glycine  (cytosol)
   Genes: ltaE or glyA

3. Threonine aldolase (THRAi), EC 4.1.2.5
   L-Threonine -> Acetaldehyde + Glycine  (cytosol)
   Genes: ltaE or glyA

Genes: kbl, ltaE, glyA